# Nonribosomal peptide structures - Plautia stali symbiont
KEGG pathway psts01054
Organism: Plautia stali symbiont (Prokaryotes > Bacteria > Enterobacteria > unclassified Enterobacteriaceae)
Derived from the reference map by orthology, which does not show that the pathway is active here.
Only part of this genome's gene assignments is listed here.
Class: Metabolism > Metabolism of terpenoids and polyketides

Genes
E05_25020: aspartate racemase [K01779; EC 5.1.1.13]
